Organism: Elaeis guineensis
Source: MapMan bin assignment (PLAZA 5.0)

Main pathway (5):
p5.00_sc00032_p0073, p5.00_sc00112_p0024, p5.00_sc01439_p0002, p5.00_sc00084_p0109, p5.00_sc00112_p0025

Alternative pathway (1):
p5.00_sc00026_p0045

MapMan bin: Amino acid metabolism > biosynthesis > glutamate family > glutamate-derived amino acids > proline
Identifier: 4.1.1.1.4
Parent bin: Amino acid metabolism > biosynthesis > glutamate family > glutamate-derived amino acids
Child terms with annotated genes: Amino acid metabolism > biosynthesis > glutamate family > glutamate-derived amino acids > proline > main pathway (5); Amino acid metabolism > biosynthesis > glutamate family > glutamate-derived amino acids > proline > alternative pathway (1)
